Organism: Aquilegia oxysepala
Source: MapMan bin assignment (PLAZA 5.0)

Genes assigned to this bin (2):
- Aqoxy3G03342
- Aqoxy6G02883

MapMan bin: Cell cycle organisation > cytokinesis > phragmoplast microtubule organization > microtubule plus-end-tracking protein (EB1)
Identifier: 13.4.3.1
Parent bin: Cell cycle organisation > cytokinesis > phragmoplast microtubule organization
